# Sphingolipid signaling pathway - Propithecus coquereli (Coquerel's sifaka)
KEGG pathway pcoq04071
Organism: Propithecus coquereli (Coquerel's sifaka) (Eukaryotes > Animals > Mammals > Primates)
Genes are placed on KEGG's reference pathway by orthology. The organism may not use every step.
Class: Environmental Information Processing > Signal transduction

## Interactions and regulation (reference wiring, genes placed by orthology)
  TNF activates TNFRSF1A.
  TNFRSF1A activates NSMAF and TRADD.
  TRADD activates TRAF2.
  TRAF2 indirectly activates SPHK2/SPHK1.
  NSMAF activates SMPD2.
  Peroxynitrite indirectly activates SMPD1.
  Adenosine activates ADORA1/BDKRB2/OPRD1.
  ADORA1/BDKRB2/OPRD1 activates GNAI3/GNAI1/GNAI2.
  GNAI3/GNAI1/GNAI2 activates PLCB1 group (PLCB1, PLCB4, PLCB2, PLCB3).
  PLCB1 group indirectly activates PRKCE.
  PRKCE activates SPHK2/SPHK1.
  FCER1A/MS4A2/FCER1G binds FYN.
  FYN activates GAB2.
  GAB2 activates PIK3CA group (PIK3CA, PIK3CD, PIK3CB, PIK3R3, PIK3R2, PIK3R1).
  PIK3CA group activates Phosphatidylinositol-3,4,5-trisphosphate.
  Phosphatidylinositol-3,4,5-trisphosphate activates PLD1/PLD2.
  PLD1/PLD2 activates SPHK2/SPHK1.
  N-Acylsphingosine activates CTSD, MAP3K5, PRKCZ and PPP2CB group (PPP2CB, PPP2CA, PPP2R1A, PPP2R1B, PPP2R2D, PPP2R2B, PPP2R2C, PPP2R3C, PPP2R3B, PPP2R3A, PPP2R5A, PPP2R5D, PPP2R5C, PPP2R5E, PPP2R5B, 105825276 [PPP2R2]).
  MAP3K5 activates MAPK10/MAPK9/105815999 [JNK] and MAPK14 group (MAPK14, MAPK13, MAPK12, MAPK11).
  MAPK14 group indirectly activates BAX.
  MAPK14 group inhibits AKT3/AKT1/AKT2.
  AKT3/AKT1/AKT2 activates BCL2.
  BCL2 binds TP53.
  MAPK10/MAPK9/105815999 [JNK] indirectly activates BAX.
  CTSD indirectly activates BID.
  BID activates BAX.
  PRKCZ inhibits AKT3/AKT1/AKT2.
  PPP2CB group inhibits AKT3/AKT1/AKT2 and BCL2 by dephosphorylation.
  KNG1 activates ADORA1/BDKRB2/OPRD1.
  MAPK1/MAPK3 activates SPHK2/SPHK1.
  Sphingosine 1-phosphate activates S1PR1, S1PR2, S1PR3, S1PR4 and S1PR5.
  S1PR2 activates GNAI3/GNAI1/GNAI2, GNAQ and GNA12/GNA13.
  GNAI3/GNAI1/GNAI2 activates HRAS/KRAS/NRAS and PIK3CA group.
  HRAS/KRAS/NRAS activates RAF1.
  RAF1 activates MAP2K1/MAP2K2 by phosphorylation.
  MAP2K1/MAP2K2 activates MAPK1/MAPK3 by phosphorylation.
  PIK3CA group activates RAC1/RAC2/RAC3.
  Phosphatidylinositol-3,4,5-trisphosphate activates PDPK1.
  PDPK1 activates AKT3/AKT1/AKT2.
  AKT3/AKT1/AKT2 activates NOS3 by phosphorylation.
  NOS3 activates Nitric oxide.
  PLCB1 group activates D-myo-Inositol 1,4,5-trisphosphate and Diacylglycerol.
  Diacylglycerol activates PRKCA/PRKCB/PRKCG.
  GNAQ activates PLCB1 group.
  GNA12/GNA13 activates RHOA.
  RHOA activates ROCK1/ROCK2.
  ROCK1/ROCK2 activates PTEN and NFKB1/RELA.
  S1PR1 activates GNAI3/GNAI1/GNAI2.
  S1PR5 activates GNAI3/GNAI1/GNAI2 and GNA12/GNA13.
  S1PR3 activates GNAI3/GNAI1/GNAI2, GNAQ and GNA12/GNA13.
  S1PR4 activates GNAI3/GNAI1/GNAI2 and GNA12/GNA13.

## Genes
  SPTLC3 (105807149): serine palmitoyltransferase 3 [K00654; EC 2.3.1.50]
  SPTLC1 (105817776): serine palmitoyltransferase 1 [K00654; EC 2.3.1.50]
  SPTLC2 (105819759): serine palmitoyltransferase 2 [K00654; EC 2.3.1.50]
  PIK3CA (105806240): LOW QUALITY PROTEIN: phosphatidylinositol 4,5-bisphosphate 3-kinase catalytic subunit alpha isoform [K00922; EC 2.7.1.153]
  PIK3CD (105824997): phosphatidylinositol 4,5-bisphosphate 3-kinase catalytic subunit delta isoform [K00922; EC 2.7.1.153]
  PIK3CB (105826540): phosphatidylinositol 4,5-bisphosphate 3-kinase catalytic subunit beta isoform [K00922; EC 2.7.1.153]
  PTEN (105822702): phosphatidylinositol 3,4,5-trisphosphate 3-phosphatase and dual-specificity protein phosphatase PTEN [K01110; EC 3.1.3.16, 3.1.3.48, 3.1.3.67]
  PLD1 (105806976): phospholipase D1 isoform X1 [K01115; EC 3.1.4.4]
  PLD2 (105822882): phospholipase D2 isoform X1 [K01115; EC 3.1.4.4]
  CTSD (105816553): cathepsin D [K01379; EC 3.4.23.5]
  ACER1 (105811910): alkaline ceramidase 1 [K01441; EC 3.5.1.23]
  ACER2 (105827005): alkaline ceramidase 2 [K01441; EC 3.5.1.23]
  SGPL1 (105826051): sphingosine-1-phosphate lyase 1 [K01634; EC 4.1.2.27]
  BAX (105809316): apoptosis regulator BAX [K02159]
  BCL2 (105811149): apoptosis regulator Bcl-2 [K02161]
  NFKB1 (105819191): nuclear factor NF-kappa-B p105 subunit isoform X1 [K02580]
  PIK3R3 (105814042): phosphatidylinositol 3-kinase regulatory subunit gamma [K02649]
  PIK3R2 (105818191): phosphatidylinositol 3-kinase regulatory subunit beta [K02649]
  PIK3R1 (105826612): phosphatidylinositol 3-kinase regulatory subunit alpha isoform X1 [K02649]
  PRKCA (105820421): protein kinase C alpha type [K02677; EC 2.7.11.13]
  HRAS (105816561): GTPase HRas isoform X1 [K02833]
  TNF (105817905): tumor necrosis factor isoform X1 [K03156]
  TNFRSF1A (105805081): tumor necrosis factor receptor superfamily member 1A [K03158]
  TRADD (105823400): tumor necrosis factor receptor type 1-associated DEATH domain protein [K03171]
  TRAF2 (105818690): TNF receptor-associated factor 2 [K03173; EC 2.3.2.27]
  PPP2R1A (105809563): serine/threonine-protein phosphatase 2A 65 kDa regulatory subunit A alpha isoform [K03456]
  PPP2R1B (105822194): serine/threonine-protein phosphatase 2A 65 kDa regulatory subunit A beta isoform [K03456]
  KNG1 (105807671): kininogen-1 isoform X1 [K03898]
  BDKRB2 (105814963): B2 bradykinin receptor [K03916]
  OPRD1 (105811672): delta-type opioid receptor [K04213]
  ADORA1 (105819633): adenosine receptor A1 [K04265]
  S1PR1 (105818798): sphingosine 1-phosphate receptor 1 [K04288]
  S1PR3 (105817774): sphingosine 1-phosphate receptor 3 [K04290]
  S1PR2 (105807834): sphingosine 1-phosphate receptor 2 [K04292]
  S1PR4 (105811893): sphingosine 1-phosphate receptor 4 [K04293]
  S1PR5 (105807831): sphingosine 1-phosphate receptor 5 [K04295]
  GNA12 (105806081): guanine nucleotide-binding protein subunit alpha-12 [K04346]
  PPP2R2D (105821415): serine/threonine-protein phosphatase 2A 55 kDa regulatory subunit B delta isoform isoform X1 [K04354]
  PPP2R2B (105821578): serine/threonine-protein phosphatase 2A 55 kDa regulatory subunit B beta isoform isoform X1 [K04354]
  105825276: serine/threonine-protein phosphatase 2A 55 kDa regulatory subunit B alpha isoform [K04354]
  PPP2R2C (105827094): protein phosphatase 2, regulatory subunit B, gamma isoform X1 [K04354]
  RAF1 (105819002): RAF proto-oncogene serine/threonine-protein kinase isoform X1 [K04366; EC 2.7.11.1]
  MAP2K1 (105810783): dual specificity mitogen-activated protein kinase kinase 1 [K04368; EC 2.7.12.2]
  MAP2K2 (105811965): dual specificity mitogen-activated protein kinase kinase 2 [K04369; EC 2.7.12.2]
  MAPK1 (105810199): mitogen-activated protein kinase 1 [K04371; EC 2.7.11.24]
  MAPK3 (105823104): mitogen-activated protein kinase 3 [K04371; EC 2.7.11.24]
  PPP2CB (105813802): serine/threonine-protein phosphatase 2A catalytic subunit beta isoform [K04382; EC 3.1.3.16]
  PPP2CA (105816012): serine/threonine-protein phosphatase 2A catalytic subunit alpha isoform [K04382; EC 3.1.3.16]
  RAC1 (105805988): ras-related C3 botulinum toxin substrate 1 isoform X1 [K04392]
  MAP3K5 (105827162): mitogen-activated protein kinase kinase kinase 5 [K04426; EC 2.7.11.25]
  MAPK10 (105812700): mitogen-activated protein kinase 10 isoform X1 [K04440; EC 2.7.11.24]
  105815999: mitogen-activated protein kinase 8 [K04440; EC 2.7.11.24]
  MAPK9 (105823643): mitogen-activated protein kinase 9 isoform X1 [K04440; EC 2.7.11.24]
  MAPK14 (105812191): mitogen-activated protein kinase 14 [K04441; EC 2.7.11.24]
  MAPK13 (105812227): mitogen-activated protein kinase 13 [K04441; EC 2.7.11.24]
  MAPK12 (105813949): mitogen-activated protein kinase 12 [K04441; EC 2.7.11.24]
  MAPK11 (105813961): mitogen-activated protein kinase 11 isoform X1 [K04441; EC 2.7.11.24]
  TP53 (105819395): cellular tumor antigen p53 [K04451]
  AKT3 (105810397): RAC-gamma serine/threonine-protein kinase isoform X1 [K04456; EC 2.7.11.1]
  AKT1 (105812606): RAC-alpha serine/threonine-protein kinase [K04456; EC 2.7.11.1]
  AKT2 (105820591): RAC-beta serine/threonine-protein kinase [K04456; EC 2.7.11.1]
  RHOA (105819379): transforming protein RhoA [K04513]
  ROCK1 (105816606): rho-associated protein kinase 1 [K04514; EC 2.7.11.39]
  GNAI3 (105813715): guanine nucleotide-binding protein G(k) subunit alpha [K04630]
  GNAI1 (105815218): guanine nucleotide-binding protein G(i) subunit alpha-1 isoform X1 [K04630]
  GNAI2 (105821123): guanine nucleotide-binding protein G(i) subunit alpha-2 isoform X1 [K04630]
  GNAQ (105815495): guanine nucleotide-binding protein G(q) subunit alpha [K04634]
  GNA13 (105824802): guanine nucleotide-binding protein subunit alpha-13 [K04639]
  CERS1 (105818135): ceramide synthase 1 [K04710; EC 2.3.1.299]
  DEGS1 (105810149): sphingolipid delta(4)-desaturase DES1 isoform X1 [K04712; EC 1.14.19.17, 1.14.18.5]
  DEGS2 (105814978): sphingolipid delta(4)-desaturase/C4-hydroxylase DES2 [K04712; EC 1.14.19.17, 1.14.18.5]
  SGMS2 (105818959): phosphatidylcholine:ceramide cholinephosphotransferase 2 [K04714; EC 2.7.8.27, 2.7.8.48, 3.1.4.62]
  SGMS1 (105822727): phosphatidylcholine:ceramide cholinephosphotransferase 1 [K04714; EC 2.7.8.27, 2.7.8.48, 3.1.4.62]
  SGPP1 (105819798): sphingosine-1-phosphate phosphatase 1 [K04716; EC 3.1.3.114]
  SGPP2 (105808772): sphingosine-1-phosphate phosphatase 2 [K04717; EC 3.1.3.114]
  SPHK2 (105809328): sphingosine kinase 2 [K04718; EC 2.7.1.91]
  SPHK1 (105824708): sphingosine kinase 1 [K04718; EC 2.7.1.91]
  BID (105815816): BH3-interacting domain death agonist [K04726]
  RELA (105827383): transcription factor p65 isoform X1 [K04735]
  ABCC1 (105812996): multidrug resistance-associated protein 1 [K05665; EC 7.6.2.3]
  FYN (105809082): tyrosine-protein kinase Fyn isoform X1 [K05703; EC 2.7.10.2]
  PLCB1 (105806167): LOW QUALITY PROTEIN: 1-phosphatidylinositol 4,5-bisphosphate phosphodiesterase beta-1 [K05858; EC 3.1.4.11]
  PLCB4 (105806182): 1-phosphatidylinositol 4,5-bisphosphate phosphodiesterase beta-4 isoform X1 [K05858; EC 3.1.4.11]
  PLCB2 (105814456): 1-phosphatidylinositol 4,5-bisphosphate phosphodiesterase beta-2 [K05858; EC 3.1.4.11]
  PLCB3 (105827297): 1-phosphatidylinositol 4,5-bisphosphate phosphodiesterase beta-3 isoform X1 [K05858; EC 3.1.4.11]
  PDPK1 (105813132): 3-phosphoinositide-dependent protein kinase 1 [K06276; EC 2.7.11.1]
  KRAS (105807545): GTPase KRas [K07827]
  NRAS (105810591): GTPase NRas [K07828]
  RAC2 (105805204): ras-related C3 botulinum toxin substrate 2 [K07860]
  RAC3 (105820016): ras-related C3 botulinum toxin substrate 3 [K07861]
  FCER1G (105806453): high affinity immunoglobulin epsilon receptor subunit gamma [K07983]
  FCER1A (105824460): high affinity immunoglobulin epsilon receptor subunit alpha [K08089]
  MS4A2 (105809942): high affinity immunoglobulin epsilon receptor subunit beta [K08090]
  GAB2 (105815778): GRB2-associated-binding protein 2 [K08091]
  PPP2R3C (105821244): serine/threonine-protein phosphatase 2A regulatory subunit B'' subunit gamma [K11583]
  PPP2R3B (105823611): serine/threonine-protein phosphatase 2A regulatory subunit B'' subunit beta [K11583]
  PPP2R3A (105825709): serine/threonine-protein phosphatase 2A regulatory subunit B'' subunit alpha isoform X1 [K11583]
  PPP2R5A (105805455): serine/threonine-protein phosphatase 2A 56 kDa regulatory subunit alpha isoform isoform X1 [K11584]
  PPP2R5D (105807462): serine/threonine-protein phosphatase 2A 56 kDa regulatory subunit delta isoform [K11584]
  PPP2R5C (105812602): serine/threonine-protein phosphatase 2A 56 kDa regulatory subunit gamma isoform isoform X1 [K11584]
  PPP2R5E (105819900): serine/threonine-protein phosphatase 2A 56 kDa regulatory subunit epsilon isoform [K11584]
  PPP2R5B (105827459): serine/threonine-protein phosphatase 2A 56 kDa regulatory subunit beta isoform [K11584]
  ASAH1 (105825204): acid ceramidase [K12348; EC 3.5.1.23]
  ASAH2 (105822642): neutral ceramidase [K12349; EC 3.5.1.23]
  SMPD1 (105818403): sphingomyelin phosphodiesterase [K12350; EC 3.1.4.12]
  SMPD2 (105815924): sphingomyelin phosphodiesterase 2 [K12351; EC 3.1.4.12]
  NOS3 (105824632): nitric oxide synthase, endothelial [K13242; EC 1.14.13.39]
  ROCK2 (105814034): rho-associated protein kinase 2 [K17388; EC 2.7.11.39]
  PRKCE (105818012): protein kinase C epsilon type [K18050; EC 2.7.11.13]
  PRKCZ (105820937): protein kinase C zeta type [K18952; EC 2.7.11.13]
  NSMAF (105824048): factor associated with neutral sphingomyelinase activation [K18953]
  PRKCB (105810946): protein kinase C beta type isoform X1 [K19662; EC 2.7.11.13]
  PRKCG (105809569): protein kinase C gamma type [K19663; EC 2.7.11.13]
  CERS6 (105815535): ceramide synthase 6 isoform X1 [K23727; EC 2.3.1.291]
  CERS5 (105818316): ceramide synthase 5 [K23727; EC 2.3.1.291]
  CERS4 (105807950): ceramide synthase 4 [K24621; EC 2.3.1.297]
  CERS2 (105821955): ceramide synthase 2 isoform X1 [K24621; EC 2.3.1.297]
  CERS3 (105808927): ceramide synthase 3 [K24622; EC 2.3.1.297, 2.3.1.298]
  SPTSSA (105813239): serine palmitoyltransferase small subunit [K26384]
